Pathway: Flavonoid biosynthesis - Pistacia vera (pistachio)
KEGG pathway pvy00941
Organism: Pistacia vera (pistachio) (Eukaryotes > Plants > Eudicots > Sumac family)
The steps and any description are KEGG's general ones. This genome's genes are matched to them by orthology.
Class: Metabolism > Biosynthesis of other secondary metabolites

## Flavonoid biosynthesis, naringenin => pelargonidin (module M00138, complete in this genome)
Step 1: Naringenin => Dihydrokaempferol. Naringenin + 2-Oxoglutarate + Oxygen <=> Dihydrokaempferol + Succinate + CO2 (R02444, EC 1.14.11.9). Catalysed by naringenin 3-dioxygenase: 116139362.
Step 2: Dihydrokaempferol => cis-3,4-Leucopelargonidin. cis-3,4-Leucopelargonidin + NADP+ <=> Dihydrokaempferol + NADPH + H+ (R03123, EC 1.1.1.219). Catalysed by bifunctional dihydroflavonol 4-reductase/flavanone 4-reductase: 116119408.
Step 3: cis-3,4-Leucopelargonidin => Pelargonidin. cis-3,4-Leucopelargonidin + 2-Oxoglutarate + Oxygen <=> Pelargonidin + Succinate + CO2 + 2 H2O (R04276, EC 1.14.20.4). Catalysed by anthocyanidin synthase: 116143357.

## Flavanone biosynthesis, p-coumaroyl-CoA => liquiritigenin (module M00940, complete in this genome)
Step 1: p-Coumaroyl-CoA => Isoliquiritigenin. p-Coumaroyl-CoA + 3 Malonyl-CoA + NADPH + H+ <=> Isoliquiritigenin + 4 CoA + 3 CO2 + NADP+ + H2O (R06568, EC 2.3.1.170). Catalysed by chalcone synthase: 116105700, 116105809, 116105827, 116105858, 116106083, 116106085, 116106547, 116106555, 116107510, 116107518, 116107528, 116108148, 116113843, 116114587, 116121211, 116126333, 116132577, 116134326, 116139680; chalcone reductase: 116105983, 116107565, 116118550.
Step 2: Isoliquiritigenin <=> Liquiritigenin (R06556, EC 5.5.1.6). Catalysed by chalcone isomerase: 116107972, 116107975, 116129742, 116129755, 116142148.

## Further reactions
Naringenin => Eriodictyol. Naringenin + [Reduced NADPH---hemoprotein reductase] + Oxygen <=> Eriodictyol + [Oxidized NADPH---hemoprotein reductase] + H2O (R02442, EC 1.14.14.81, 1.14.14.82). Catalysed by flavonoid 3'-monooxygenase: 116116966, 116134244; flavonoid 3',5'-hydroxylase: 116110943, 116110956, 116126796, 116126798, 116126842.
Luteolin => Tricetin. Luteolin + [Reduced NADPH---hemoprotein reductase] + Oxygen <=> Tricetin + [Oxidized NADPH---hemoprotein reductase] + H2O (R10260, EC 1.14.14.81). Catalysed by flavonoid 3',5'-hydroxylase: 116110943, 116110956, 116126796, 116126798, 116126842.
Eriodictyol => Taxifolin. Eriodictyol + 2-Oxoglutarate + Oxygen <=> Taxifolin + Succinate + CO2 (R03640, EC 1.14.11.9). Catalysed by naringenin 3-dioxygenase: 116139362.
Taxifolin => Quercetin. Taxifolin + 2-Oxoglutarate + Oxygen <=> Quercetin + Succinate + CO2 + H2O (R02160, EC 1.14.20.6). Catalysed by flavonol synthase: 116110546, 116110548, 116110558, 116133801, 116145683.
Quercetin => Myricetin. Quercetin + [Reduced NADPH---hemoprotein reductase] + Oxygen <=> Myricetin + [Oxidized NADPH---hemoprotein reductase] + H2O (R10258, EC 1.14.14.81). Catalysed by flavonoid 3',5'-hydroxylase: 116110943, 116110956, 116126796, 116126798, 116126842.
Taxifolin => Leucocyanidin. Leucocyanidin + NADP+ <=> Taxifolin + NADPH + H+ (R03636, EC 1.1.1.219). Catalysed by bifunctional dihydroflavonol 4-reductase/flavanone 4-reductase: 116119408.
Leucocyanidin => Cyanidin. Cyanidin + Succinate + CO2 + 2 H2O <=> Leucocyanidin + 2-Oxoglutarate + Oxygen + H+ (R05036, EC 1.14.20.4). Catalysed by anthocyanidin synthase: 116143357.
Cyanidin => (-)-Epicatechin. (-)-Epicatechin + 2 NADP+ <=> Cyanidin + 2 NADPH + H+ (R06542, EC 1.3.1.77). Catalysed by anthocyanidin reductase: 116105178, 116141969.
Leucocyanidin => Taxifolin. Leucocyanidin + 2-Oxoglutarate + Oxygen <=> Taxifolin + Succinate + CO2 + H2O (R05723, EC 1.14.20.4). Catalysed by anthocyanidin synthase: 116143357.
Taxifolin => Dihydromyricetin. Taxifolin + [Reduced NADPH---hemoprotein reductase] + Oxygen <=> Dihydromyricetin + [Oxidized NADPH---hemoprotein reductase] + H2O (R03639, EC 1.14.14.81). Catalysed by flavonoid 3',5'-hydroxylase: 116110943, 116110956, 116126796, 116126798, 116126842.
Dihydromyricetin => Leucodelphinidin. Leucodelphinidin + NADP+ <=> Dihydromyricetin + NADPH + H+ (R05038, EC 1.1.1.219). Catalysed by bifunctional dihydroflavonol 4-reductase/flavanone 4-reductase: 116119408.
Leucodelphinidin => Delphinidin. Delphinidin + Succinate + CO2 + 2 H2O <=> Leucodelphinidin + 2-Oxoglutarate + Oxygen + H+ (R05037, EC 1.14.20.4). Catalysed by anthocyanidin synthase: 116143357.
Delphinidin => (-)-Epigallocatechin. (-)-Epigallocatechin + 2 NADP+ <=> Delphinidin + 2 NADPH + H+ (R06543, EC 1.3.1.77). Catalysed by anthocyanidin reductase: 116105178, 116141969.
Leucodelphinidin => (+)-Gallocatechin. Leucodelphinidin + NADPH + H+ <=> (+)-Gallocatechin + NADP+ + H2O (R06533, EC 1.17.1.3). Catalysed by leucoanthocyanidin reductase: 116124900.
Dihydromyricetin => Myricetin. Dihydromyricetin + 2-Oxoglutarate + Oxygen <=> Myricetin + Succinate + CO2 + H2O (R06539, EC 1.14.20.6). Catalysed by flavonol synthase: 116110546, 116110548, 116110558, 116133801, 116145683.
Leucocyanidin => (+)-Catechin. Leucocyanidin + NADPH + H+ <=> (+)-Catechin + NADP+ + H2O (R06532, EC 1.17.1.3). Catalysed by leucoanthocyanidin reductase: 116124900.
Eriodictyol => Luteoforol. Luteoforol + NADP+ <=> Eriodictyol + NADPH + H+ (R04901, EC 1.1.1.234). Catalysed by bifunctional dihydroflavonol 4-reductase/flavanone 4-reductase: 116119408.
Eriodictyol => Pentahydroxyflavanone. Eriodictyol + [Reduced NADPH---hemoprotein reductase] + Oxygen <=> Pentahydroxyflavanone + [Oxidized NADPH---hemoprotein reductase] + H2O (R04902, EC 1.14.14.81). Catalysed by flavonoid 3',5'-hydroxylase: 116110943, 116110956, 116126796, 116126798, 116126842.
Pentahydroxyflavanone => Dihydromyricetin. Pentahydroxyflavanone + 2-Oxoglutarate + Oxygen <=> Dihydromyricetin + Succinate + CO2 (R05039, EC 1.14.11.9). Catalysed by naringenin 3-dioxygenase: 116139362.
Eriodictyol => Luteolin. Eriodictyol + [Reduced NADPH---hemoprotein reductase] + Oxygen <=> Luteolin + [Oxidized NADPH---hemoprotein reductase] + 2 H2O (R12279, EC 1.14.19.76). Catalysed by flavone synthase II: 116113484, 116113521, 116129556, 116145436.
Apigenin => Luteolin. Apigenin + [Reduced NADPH---hemoprotein reductase] + Oxygen <=> Luteolin + [Oxidized NADPH---hemoprotein reductase] + H2O (R06537, EC 1.14.14.81, 1.14.14.82). Catalysed by flavonoid 3'-monooxygenase: 116116966, 116134244; flavonoid 3',5'-hydroxylase: 116110943, 116110956, 116126796, 116126798, 116126842.
Naringenin => Apiforol. Naringenin + NADPH + H+ <=> Apiforol + NADP+ (R06610, EC 1.1.1.234). Catalysed by bifunctional dihydroflavonol 4-reductase/flavanone 4-reductase: 116119408.
Naringenin => Apigenin. Naringenin + [Reduced NADPH---hemoprotein reductase] + Oxygen <=> Apigenin + [Oxidized NADPH---hemoprotein reductase] + 2 H2O (R12278, EC 1.14.19.76). Catalysed by flavone synthase II: 116113484, 116113521, 116129556, 116145436.
Dihydrokaempferol => Taxifolin. Dihydrokaempferol + [Reduced NADPH---hemoprotein reductase] + Oxygen <=> Taxifolin + [Oxidized NADPH---hemoprotein reductase] + H2O (R03124, EC 1.14.14.81, 1.14.14.82). Catalysed by flavonoid 3'-monooxygenase: 116116966, 116134244; flavonoid 3',5'-hydroxylase: 116110943, 116110956, 116126796, 116126798, 116126842.
Dihydrokaempferol => Kaempferol. Dihydrokaempferol + 2-Oxoglutarate + Oxygen <=> Kaempferol + Succinate + CO2 + H2O (R03126, EC 1.14.20.6). Catalysed by flavonol synthase: 116110546, 116110548, 116110558, 116133801, 116145683.
Kaempferol => Quercetin. Kaempferol + [Reduced NADPH---hemoprotein reductase] + Oxygen <=> Quercetin + [Oxidized NADPH---hemoprotein reductase] + H2O (R06538, EC 1.14.14.81, 1.14.14.82). Catalysed by flavonoid 3'-monooxygenase: 116116966, 116134244; flavonoid 3',5'-hydroxylase: 116110943, 116110956, 116126796, 116126798, 116126842.
cis-3,4-Leucopelargonidin => Dihydrokaempferol. cis-3,4-Leucopelargonidin + 2-Oxoglutarate + Oxygen <=> Dihydrokaempferol + Succinate + CO2 + H2O (R06540, EC 1.14.20.4). Catalysed by anthocyanidin synthase: 116143357.
cis-3,4-Leucopelargonidin => Afzelechin. cis-3,4-Leucopelargonidin + NADPH + H+ <=> Afzelechin + NADP+ + H2O (R06615, EC 1.17.1.3). Catalysed by leucoanthocyanidin reductase: 116124900.
Pelargonidin => (-)-Epiafzelechin. (-)-Epiafzelechin + 2 NADP+ <=> Pelargonidin + 2 NADPH + H+ (R06541, EC 1.3.1.77). Catalysed by anthocyanidin reductase: 116105178, 116141969.
p-Coumaroyl-CoA => Naringenin chalcone. p-Coumaroyl-CoA + 3 Malonyl-CoA <=> Naringenin chalcone + 4 CoA + 3 CO2 (R01613, EC 2.3.1.74). Catalysed by chalcone synthase: 116105700, 116105809, 116105827, 116105858, 116106083, 116106085, 116106547, 116106555, 116107510, 116107518, 116107528, 116108148, 116113843, 116114587, 116121211, 116126333, 116132577, 116134326, 116139680.
Naringenin chalcone => Naringenin. Naringenin <=> Naringenin chalcone (R02446, EC 5.5.1.6). Catalysed by chalcone isomerase: 116107972, 116107975, 116129742, 116129755, 116142148.
p-Coumaroyl-CoA => 4-Coumaroylshikimate. p-Coumaroyl-CoA + Shikimate <=> CoA + 4-Coumaroylshikimate (R02416, EC 2.3.1.133). Catalysed by shikimate O-hydroxycinnamoyltransferase: 116109571, 116120694, 116132029, 116132253, 116132777, 116132779, 116132789, 116132791, 116132793, 116132795, 116132797, 116132799.
4-Coumaroylshikimate => 5-O-Caffeoylshikimic acid. 4-Coumaroylshikimate + [Reduced NADPH---hemoprotein reductase] + Oxygen <=> 5-O-Caffeoylshikimic acid + [Oxidized NADPH---hemoprotein reductase] + H2O (R06582, EC 1.14.14.96). Catalysed by 5-O-(4-coumaroyl)-D-quinate 3'-monooxygenase: 116130453.
5-O-Caffeoylshikimic acid => Caffeoyl-CoA. 5-O-Caffeoylshikimic acid + CoA <=> Caffeoyl-CoA + Shikimate (R07433, EC 2.3.1.133). Catalysed by shikimate O-hydroxycinnamoyltransferase: 116109571, 116120694, 116132029, 116132253, 116132777, 116132779, 116132789, 116132791, 116132793, 116132795, 116132797, 116132799.
Caffeoyl-CoA => Feruloyl-CoA. S-Adenosyl-L-methionine + Caffeoyl-CoA <=> S-Adenosyl-L-homocysteine + Feruloyl-CoA (R01942, EC 2.1.1.104). Catalysed by caffeoyl-CoA O-methyltransferase: 116110320, 116114687, 116121984, 116139250, 116139251.
Feruloyl-CoA => Homoeriodictyol chalcone. Feruloyl-CoA + 3 Malonyl-CoA <=> Homoeriodictyol chalcone + 4 CoA + 3 CO2 (R07989, EC 2.3.1.74). Catalysed by chalcone synthase: 116105700, 116105809, 116105827, 116105858, 116106083, 116106085, 116106547, 116106555, 116107510, 116107518, 116107528, 116108148, 116113843, 116114587, 116121211, 116126333, 116132577, 116134326, 116139680.
Caffeoyl-CoA => Eriodictyol chalcone. Caffeoyl-CoA + 3 Malonyl-CoA <=> Eriodictyol chalcone + 4 CoA + 3 CO2 (R07988, EC 2.3.1.74). Catalysed by chalcone synthase: 116105700, 116105809, 116105827, 116105858, 116106083, 116106085, 116106547, 116106555, 116107510, 116107518, 116107528, 116108148, 116113843, 116114587, 116121211, 116126333, 116132577, 116134326, 116139680.
p-Coumaroyl-CoA => p-Coumaroyl quinic acid. p-Coumaroyl-CoA + Quinate <=> CoA + p-Coumaroyl quinic acid (R07432, EC 2.3.1.133). Catalysed by shikimate O-hydroxycinnamoyltransferase: 116109571, 116120694, 116132029, 116132253, 116132777, 116132779, 116132789, 116132791, 116132793, 116132795, 116132797, 116132799.
p-Coumaroyl quinic acid => Chlorogenate. p-Coumaroyl quinic acid + [Reduced NADPH---hemoprotein reductase] + Oxygen <=> Chlorogenate + [Oxidized NADPH---hemoprotein reductase] + H2O (R04342, EC 1.14.14.96). Catalysed by 5-O-(4-coumaroyl)-D-quinate 3'-monooxygenase: 116130453.
Chlorogenate => Caffeoyl-CoA. Caffeoyl-CoA + Quinate <=> CoA + Chlorogenate (R01945, EC 2.3.1.133). Catalysed by shikimate O-hydroxycinnamoyltransferase: 116109571, 116120694, 116132029, 116132253, 116132777, 116132779, 116132789, 116132791, 116132793, 116132795, 116132797, 116132799.
Dihydro-4-coumaroyl-CoA => Phloretin. Dihydro-4-coumaroyl-CoA + 3 Malonyl-CoA <=> Phloretin + 4 CoA + 3 CO2 (R12117, EC 2.3.1.74). Catalysed by chalcone synthase: 116105700, 116105809, 116105827, 116105858, 116106083, 116106085, 116106547, 116106555, 116107510, 116107518, 116107528, 116108148, 116113843, 116114587, 116121211, 116126333, 116132577, 116134326, 116139680.
Butein <=> Butin (R07995, EC 5.5.1.6). Catalysed by chalcone isomerase: 116107972, 116107975, 116129742, 116129755, 116142148.
Butin => Fustin. Butin + 2-Oxoglutarate + Oxygen <=> Fustin + Succinate + CO2 (R07997, EC 1.14.11.9). Catalysed by naringenin 3-dioxygenase: 116139362.
Fustin => Fisetinidol-4beta-ol. Fisetinidol-4beta-ol + NADP+ <=> Fustin + NADPH + H+ (R07999, EC 1.1.1.219). Catalysed by bifunctional dihydroflavonol 4-reductase/flavanone 4-reductase: 116119408.
Liquiritigenin => Garbanzol. Liquiritigenin + 2-Oxoglutarate + Oxygen <=> Garbanzol + Succinate + CO2 (R07996, EC 1.14.11.9). Catalysed by naringenin 3-dioxygenase: 116139362.
Garbanzol => 5-Deoxyleucopelargonidin. 5-Deoxyleucopelargonidin + NADP+ <=> Garbanzol + NADPH + H+ (R07998, EC 1.1.1.219). Catalysed by bifunctional dihydroflavonol 4-reductase/flavanone 4-reductase: 116119408.
Garbanzol => Fustin. Garbanzol + [Reduced NADPH---hemoprotein reductase] + Oxygen <=> Fustin + [Oxidized NADPH---hemoprotein reductase] + H2O (R08032, EC 1.14.14.82). Catalysed by flavonoid 3'-monooxygenase: 116116966, 116134244.
Liquiritigenin => Butin. Liquiritigenin + [Reduced NADPH---hemoprotein reductase] + Oxygen <=> Butin + [Oxidized NADPH---hemoprotein reductase] + H2O (R08002, EC 1.14.14.82). Catalysed by flavonoid 3'-monooxygenase: 116116966, 116134244.
Liquiritigenin => 7,4'-Dihydroxyflavone. Liquiritigenin + [Reduced NADPH---hemoprotein reductase] + Oxygen <=> 7,4'-Dihydroxyflavone + [Oxidized NADPH---hemoprotein reductase] + 2 H2O (R12277, EC 1.14.19.76). Catalysed by flavone synthase II: 116113484, 116113521, 116129556, 116145436.
Cinnamoyl-CoA => Pinocembrin chalcone. Cinnamoyl-CoA + 3 Malonyl-CoA <=> Pinocembrin chalcone + 4 CoA + 3 CO2 (R07987, EC 2.3.1.74). Catalysed by chalcone synthase: 116105700, 116105809, 116105827, 116105858, 116106083, 116106085, 116106547, 116106555, 116107510, 116107518, 116107528, 116108148, 116113843, 116114587, 116121211, 116126333, 116132577, 116134326, 116139680.
Pinocembrin chalcone <=> Pinocembrin (R07990, EC 5.5.1.6). Catalysed by chalcone isomerase: 116107972, 116107975, 116129742, 116129755, 116142148.
Pinocembrin => Pinobanksin. Pinocembrin + 2-Oxoglutarate + Oxygen <=> Pinobanksin + Succinate + CO2 (R07993, EC 1.14.11.9). Catalysed by naringenin 3-dioxygenase: 116139362.
Pinobanksin => Galangin. Pinobanksin + 2-Oxoglutarate + Oxygen <=> Galangin + Succinate + CO2 + H2O (R08082, EC 1.14.20.6). Catalysed by flavonol synthase: 116110546, 116110548, 116110558, 116133801, 116145683.
Cinnamoyl-CoA => p-Coumaroyl-CoA. Cinnamoyl-CoA + [Reduced NADPH---hemoprotein reductase] + Oxygen <=> p-Coumaroyl-CoA + [Oxidized NADPH---hemoprotein reductase] + H2O (R08815, EC 1.14.14.91). Catalysed by trans-cinnamate 4-monooxygenase: 116118220, 116126679.

## Modules complete in this genome
Flavanone biosynthesis, phenylalanine => naringenin (M00137)
Flavonoid biosynthesis, naringenin => pelargonidin (M00138)
Flavanone biosynthesis, p-coumaroyl-CoA => liquiritigenin (M00940)
